Organism: [Clostridium] innocuum 2959. Proteins placed by automatic annotation (unreviewed entries).

Other members. Genes: lspA (HMPREF1094_03113, N9V453)

Pathway: lipoprotein biosynthesis (signal peptide cleavage) (protein modification) in [Clostridium] innocuum 2959.
